7,8-dihydroneopterin triphosphate biosynthesis in Shewanella hanedai

Class: Cofactor biosynthesis. Proteins placed by automatic annotation (unreviewed entries).

Sub-pathway: 7,8-dihydroneopterin triphosphate from GTP
Step 1 of 1: GTP cyclohydrolase I (EC 3.5.4.16). Genes: folE (FN961_08050, A0A553JR49)
  GTP + H2O = 7,8-dihydroneopterin 3'-triphosphate + formate + H(+) [RHEA:17473]
